# Krtap10-27
Organism: Mus musculus (translated from human by orthology)
Identifier: D3Z5T3

Regulation collected from pathway and interaction resources:
Foxp3 (Forkhead box protein P3) regulates transcription of Krtap10-27 [HTRIdb; PMID 20554955]
Binding partners, no direction known: AI593442 [HuRI, IntAct; PMID 25416956, 32296183]; Adamtsl3 [HuRI, IntAct; PMID 25416956, 32296183]; Adamtsl4 [HuRI, IntAct; PMID 25416956, 32296183]; Aldh3b1 [HuRI, InnateDB, IntAct; PMID 25416956, 32296183]; Bex1 [HuRI, IntAct; PMID 25416956, 32296183]; Bex2 [HuRI, IntAct; PMID 25416956, 32296183]; Bmp7 [HuRI, InnateDB; PMID 25416956]; Carhsp1 [HuRI, IntAct; PMID 25416956, 32296183]; Catsper1 [HuRI, IntAct; PMID 25416956, 32296183]; Chic2 [HuRI, IntAct; PMID 25416956, 32296183]; Chrd [HuRI, IntAct; PMID 25416956, 32296183]; Chrng [HINT, HuRI, IntAct; PMID 25910212, 25416956, 29892012, 32296183]; Cnnm3 [HuRI, IntAct; PMID 25416956, 32296183]; Col8a1 [HuRI, IntAct; PMID 25416956, 32296183]; Crct1 [HuRI, IntAct; PMID 25416956, 32296183]; Creb5 [HuRI, IntAct; PMID 25416956, 32296183]; Ddx6 [HuRI, IntAct; PMID 25416956, 32296183]; Dhrs1 [HuRI, IntAct; PMID 25416956, 32296183]; Dhx57 [HuRI, IntAct; PMID 25416956, 32296183]; Dmrt3 [HuRI, IntAct; PMID 25416956, 32296183]; Dock2 [HuRI, IntAct; PMID 25416956, 32296183]; Fars2 [HuRI, IntAct; PMID 25416956, 32296183]; Fbxw5 [HuRI, IntAct; PMID 25416956, 32296183]; Glrx3 [HuRI, IntAct; PMID 25416956, 32296183]; Gm14444 [HuRI, IntAct; PMID 25416956, 32296183]; Gm38119 [HuRI, IntAct; PMID 25416956, 29892012, 32296183]; Hhex [HuRI, IntAct; PMID 25416956, 32296183]; Hoxa1 [HuRI, IntAct; PMID 25416956, 32296183]; Hpcal1 [HuRI, IntAct; PMID 25416956, 32296183]; Hsd3b7 [HuRI, IntAct; PMID 25416956, 32296183]
Binding partners, no direction known: Igsf8 [HuRI, IntAct; PMID 25416956, 32296183]; Josd1 [HuRI, IntAct; PMID 25416956, 32296183]; Klhl38 [HuRI, IntAct; PMID 25416956, 32296183]; Krt20 [HuRI, IntAct; PMID 25416956, 32296183]; Krtap10-10 [HuRI, IntAct; PMID 25416956, 32296183]; Krtap10-20 [HuRI, IntAct; PMID 25416956, 32296183]; Krtap10-21 [HuRI, IntAct; PMID 25416956, 32296183]; Krtap10-22 [HuRI, IntAct; PMID 25416956, 32296183]; Krtap10-23 [HuRI, IntAct; PMID 25416956, 32296183]; Krtap10-24 [HuRI, IntAct; PMID 25416956, 32296183]; Krtap10-25 [HuRI, IntAct; PMID 25416956, 32296183]; Krtap10-26 [HuRI, IntAct; PMID 25416956, 32296183]; Krtap10-27 [HuRI, IntAct; PMID 25416956, 32296183]; Krtap10-28 [HuRI, IntAct; PMID 25416956, 32296183]; Krtap10-29 [HuRI, IntAct; PMID 25416956, 32296183]; Krtap10-30 [HuRI, IntAct; PMID 25416956, 32296183]; Krtap10-31 [HuRI, IntAct; PMID 25416956, 32296183]; Krtap10-32 [HuRI, IntAct; PMID 25416956, 32296183]; Krtap10-33 [HuRI, IntAct; PMID 25416956, 32296183]; Krtap10-34 [HuRI, IntAct; PMID 25416956, 32296183]; Krtap10-4 [HuRI, IntAct; PMID 25416956, 32296183]; Krtap12-1 [HuRI, IntAct; PMID 25416956, 32296183]; Krtap12-20 [HuRI, IntAct; PMID 25416956, 32296183]; Krtap12-21 [HuRI, IntAct; PMID 25416956, 32296183]; Krtap12-22 [HuRI, IntAct; PMID 25416956, 32296183]; Krtap12-23 [HuRI, IntAct; PMID 25416956, 32296183]; Krtap3-2 [HuRI, IntAct; PMID 25416956, 32296183]; Krtap4-13 [HuRI, IntAct; PMID 25416956, 32296183]; Krtap4-2 [HuRI, IntAct; PMID 25416956, 32296183]; Krtap4-24 [HuRI, IntAct; PMID 25416956, 32296183]
Binding partners, no direction known: Krtap4-25 [HuRI, IntAct; PMID 25416956, 32296183]; Krtap4-26 [HuRI, IntAct; PMID 25416956, 32296183]; Krtap4-6 [HuRI, IntAct; PMID 25416956, 32296183]; Krtap4-7 [HuRI, IntAct; PMID 25416956, 32296183]; Krtap5-20 [HuRI, IntAct; PMID 25416956, 32296183]; Krtap5-21 [HuRI, IntAct; PMID 25416956, 32296183]; Krtap5-24 [HuRI, IntAct; PMID 25416956, 32296183]; Krtap5-25 [HuRI, IntAct; PMID 25416956, 32296183]; Krtap5-4 [HuRI, IntAct; PMID 25416956, 32296183]; Krtap5-5 [HuRI, IntAct; PMID 25416956, 32296183]; Krtap9-1 [HuRI, IntAct; PMID 25416956, 32296183]; Krtap9-20 [HuRI, IntAct; PMID 25416956, 32296183]; Krtap9-21 [HuRI, IntAct; PMID 25416956, 32296183]; Krtap9-22 [HuRI, IntAct; PMID 25416956, 32296183]; Lce1a1 [HuRI, IntAct; PMID 25416956, 29892012, 32296183]; Lce1a2 [HuRI, IntAct; PMID 25416956, 29892012, 32296183]; Lce1b [HuRI, IntAct; PMID 25416956, 29892012, 32296183]; Lce1c [HuRI, IntAct; PMID 25416956, 29892012, 32296183]; Lce1d [HuRI, IntAct; PMID 25416956, 29892012, 32296183]; Lce1e [HuRI, IntAct; PMID 25416956, 29892012, 32296183]; Lce1f [HuRI, IntAct; PMID 25416956, 29892012, 32296183]; Lce1g [HuRI, IntAct; PMID 25416956, 29892012, 32296183]; Lce1i [HuRI, IntAct; PMID 25416956, 29892012, 32296183]; Lce1k [HuRI, IntAct; PMID 25416956, 29892012, 32296183]; Lce1l [HuRI, IntAct; PMID 25416956, 29892012, 32296183]; Lce3a [HuRI, IntAct; PMID 25416956, 32296183]; Lce3b [HuRI, IntAct; PMID 25416956, 32296183]; Lce3c [HuRI, IntAct; PMID 25416956, 32296183]; Lce3d [HuRI, IntAct; PMID 25416956, 32296183]; Lce3e [HuRI, IntAct; PMID 25416956, 32296183]
Binding partners, no direction known: Lce3f [HuRI, IntAct; PMID 25416956, 32296183]; Mapkbp1 [HuRI, IntAct; PMID 25416956, 32296183]; Meox2 [HuRI, IntAct; PMID 25416956]; Mxi1 [HuRI, IntAct; PMID 25416956, 32296183]; Naxd [HuRI, IntAct; PMID 25416956, 32296183]; Npdc1 [HuRI, IntAct; PMID 25416956, 32296183]; Nufip2 [HuRI, IntAct; PMID 25416956, 32296183]; Otx1 [HuRI, IntAct; PMID 25416956, 32296183]; Prkab2 [HuRI, IntAct; PMID 25416956, 32296183]; Prpf31 [HINT, HuRI, IntAct; PMID 25910212, 25416956, 32296183]; Prr13 [HuRI, IntAct; PMID 25416956, 32296183]; Ptpmt1 [HuRI, IntAct; PMID 25416956, 32296183]; Scnm1 [HuRI, IntAct; PMID 25416956, 32296183]; Slc23a1 [HuRI, IntAct; PMID 25416956, 29892012]; Slc6a20a [HuRI, IntAct; PMID 25416956, 32296183]; Smcp [HuRI, IntAct; PMID 25416956, 32296183]; Spry1 [HuRI, IntAct; PMID 25416956, 32296183]; Stk16 [HuRI, IntAct; PMID 25416956, 32296183]; Susd6 [HuRI, IntAct; PMID 25416956, 32296183]; Thap7 [HuRI, IntAct; PMID 25416956, 32296183]; Tle5 [HuRI, InnateDB; PMID 25416956]; Utp23 [HuRI, IntAct; PMID 25416956, 32296183]; Uxt [HuRI, IntAct; PMID 25416956, 32296183]; Wif1 [HuRI, IntAct; PMID 25416956, 32296183]; Zbtb24 [HuRI, IntAct; PMID 25416956, 32296183]; Zbtb9 [HuRI, IntAct; PMID 25416956, 32296183]; Znf473 [HuRI, IntAct; PMID 25416956, 32296183]; Zscan21 [HuRI, IntAct; PMID 25416956, 32296183]